Isoleucine, leucine, valine biosynthesis in Methyloversatilis RAC08

Genome GCF_001713355.1 (Betaproteobacteria); 11 of 11 orthologous groups present.

- IlvA, Threonine deaminase (COG1171; EC 4.3.1.19): BSY238_RS08070 (WP_069038679.1, 503 aa)
  L-threonine = 2-oxobutanoate + NH4(+)
- IlvB, Acetolactate synthase large subunit (COG0028; EC 2.2.1.6): BSY238_RS10850 (WP_069039152.1, 574 aa), BSY238_RS12760 (WP_069039475.1, 569 aa)
  2 pyruvate + H(+) = (2S)-2-acetolactate + CO2
- IlvH, Acetolactate synthase small subunit (COG0440; EC 2.2.1.6): BSY238_RS12765 (WP_069039476.1, 163 aa)
  2 pyruvate + H(+) = (2S)-2-acetolactate + CO2
- IlvC, Ketol-acid reductoisomerase (COG0059; EC 1.1.1.86): BSY238_RS12770 (WP_069039477.1, 338 aa)
  (1) (2R)-2,3-dihydroxy-3-methylbutanoate + NADP(+) = (2S)-2-acetolactate + NADPH + H(+). (2) (2R,3R)-2,3-dihydroxy-3-methylpentanoate + NADP(+) = (S)-2-ethyl-2-hydroxy-3-oxobutanoate + NADPH + H(+)
- IlvD, Dihydroxyacid dehydratase (COG0129; EC 4.2.1.9): BSY238_RS10330 (WP_069039066.1, 621 aa)
  (2R)-2,3-dihydroxy-3-methylbutanoate = 3-methyl-2-oxobutanoate + H2O
- LeuA, Isopropylmalate synthase (COG0119; EC 2.3.3.13): BSY238_RS06135 (WP_069038359.1, 379 aa), BSY238_RS08465 (WP_069038742.1, 303 aa), BSY238_RS12780 (WP_069040662.1, 514 aa)
  3-methyl-2-oxobutanoate + acetyl-CoA + H2O = (2S)-2-isopropylmalate + CoA + H(+)
- LeuC, 3-isopropylmalate dehydratase large subunit (COG0065; EC 4.2.1.33): BSY238_RS03635 (WP_069037947.1, 468 aa)
  (2R,3S)-3-isopropylmalate = (2S)-2-isopropylmalate
- LeuD, 3-isopropylmalate dehydratase small subunit (COG0066; EC 4.2.1.33): BSY238_RS03625 (WP_069037945.1, 212 aa)
  (2R,3S)-3-isopropylmalate = (2S)-2-isopropylmalate
- IlvE, Branched-chain amino acid aminotransferase (COG0115; EC 2.6.1.42): BSY238_RS01720 (WP_069037635.1, 600 aa), BSY238_RS04565 (WP_069038096.1, 306 aa)
  L-leucine + 2-oxoglutarate = 4-methyl-2-oxopentanoate + L-glutamate
- AspB, Alanine aminotransferase (COG0436; EC 2.6.1.2): BSY238_RS00080 (WP_069037350.1, 423 aa), BSY238_RS00980 (WP_069037502.1, 406 aa), BSY238_RS17180 (WP_069040217.1, 385 aa)
  L-alanine + 2-oxoglutarate = pyruvate + L-glutamate
- TyrB, Aromatic amino acid transferase (COG1448; EC 2.6.1.57): BSY238_RS00690 (WP_069037448.1, 401 aa)
  an aromatic L-alpha-amino acid + 2-oxoglutarate = an aromatic oxo-acid + L-glutamate
